L-phenylalanine biosynthesis in Ectothiorhodospira haloalkaliphila

Class: Amino-acid biosynthesis. Proteins placed by automatic annotation (unreviewed entries).

Sub-pathway: phenylpyruvate from prephenate
Step 1 of 1: prephenate dehydratase (EC 4.2.1.51); chorismate mutase (EC 5.4.99.5). Genes: M911_08310 (W8KQA1)
  prephenate + H(+) = 3-phenylpyruvate + CO2 + H2O [RHEA:21648]
  chorismate = prephenate [RHEA:13897]
